# RNA processing > pre-mRNA splicing > U12-type-intron-specific minor spliceosome > U11 small nuclear ribonucleoprotein particle (snRNP) > protein factor (U11-48K)

Organism: Vaccinium macrocarpon
Source: MapMan bin assignment (PLAZA 5.0)

Genes assigned to this bin (1):
- vmacro10365

Identifier: 16.2.4.1.2
Parent bin: RNA processing > pre-mRNA splicing > U12-type-intron-specific minor spliceosome > U11 small nuclear ribonucleoprotein particle (snRNP)
